# Protein modification > phosphorylation > protein aspartate phosphatase superfamily > FCP phosphatase families

Organism: Musa acuminata
Source: MapMan bin assignment (PLAZA 5.0)

Protein modification > phosphorylation > protein aspartate phosphatase superfamily > FCP phosphatase families > subcluster B phosphatase (4):
Ma03_g32420, Ma04_g15000, Ma06_g01350, Ma08_g27760

Protein modification > phosphorylation > protein aspartate phosphatase superfamily > FCP phosphatase families > subcluster D phosphatase (1):
Ma07_g13680

Protein modification > phosphorylation > protein aspartate phosphatase superfamily > FCP phosphatase families > subcluster E phosphatase (4):
Ma01_g22510, Ma06_g34610, Ma09_g04350, Ma10_g05310

Protein modification > phosphorylation > protein aspartate phosphatase superfamily > FCP phosphatase families > subcluster G phosphatase (2):
Ma10_g09250, Ma09_g27230

Protein modification > phosphorylation > protein aspartate phosphatase superfamily > FCP phosphatase families > subcluster H/CPL1-2 phosphatase (3):
Ma11_g01820, Ma08_g13150, Ma10_g05730

Protein modification > phosphorylation > protein aspartate phosphatase superfamily > FCP phosphatase families > subcluster H/CPL3-4 phosphatase (5):
Ma07_g28900, Ma07_g28820, Ma06_g09660, Ma10_g12230, Ma05_g17990

Protein modification > phosphorylation > protein aspartate phosphatase superfamily > FCP phosphatase families > subcluster I phosphatase (2):
Ma04_g39390, Ma09_g17940

Protein modification > phosphorylation > protein aspartate phosphatase superfamily > FCP phosphatase families > subcluster J phosphatase (1):
Ma05_g28330

Identifier: 18.4.26.1
Parent bin: Protein modification > phosphorylation > protein aspartate phosphatase superfamily
Child terms with annotated genes: Protein modification > phosphorylation > protein aspartate phosphatase superfamily > FCP phosphatase families > subcluster B phosphatase (4); Protein modification > phosphorylation > protein aspartate phosphatase superfamily > FCP phosphatase families > subcluster D phosphatase (1); Protein modification > phosphorylation > protein aspartate phosphatase superfamily > FCP phosphatase families > subcluster E phosphatase (4); Protein modification > phosphorylation > protein aspartate phosphatase superfamily > FCP phosphatase families > subcluster G phosphatase (2); Protein modification > phosphorylation > protein aspartate phosphatase superfamily > FCP phosphatase families > subcluster H/CPL1-2 phosphatase (3); Protein modification > phosphorylation > protein aspartate phosphatase superfamily > FCP phosphatase families > subcluster H/CPL3-4 phosphatase (5); Protein modification > phosphorylation > protein aspartate phosphatase superfamily > FCP phosphatase families > subcluster I phosphatase (2); Protein modification > phosphorylation > protein aspartate phosphatase superfamily > FCP phosphatase families > subcluster J phosphatase (1)
